Flavobacterium_frigidarium_S26_bc22_testmultiplegenomes (TheMEMOLab/SalmonMicrobialGenomeAtlas_SMGA): Cysteine and methionine metabolism
Organism: Flavobacterium frigidarium
16 reactions and 20 genes.
The model file names no subsystems; reactions are grouped by the subsystem or pathway that their identifiers have in BiGG, VMH, KEGG or MetaCyc, so a group may be only a fragment of its pathway.

- H2O + S-Adenosyl-L-homocysteine <-> Adenosine + L-Homocysteine in the cytosol. S Adenosyl L homocysteine hydrolase (EC 3.3.1.1), encoded by Flavobacterium_frigidarium_S26_bc22__testmultiplegenomes.RAST.CDS.2069.
- L-Homocysteine + 5-Methyltetrahydrofolate <-> L-Methionine + 5,6,7,8-Tetrahydrofolate in the cytosol. 5 Methyltetrahydrofolate L homocysteine S methyltransferase (EC 2.1.1.13), encoded by Flavobacterium_frigidarium_S26_bc22__testmultiplegenomes.RAST.CDS.1221 or Flavobacterium_frigidarium_S26_bc22__testmultiplegenomes.RAST.CDS.1223.
- ATP + H2O + L-Methionine -> H+ + Phosphate + Diphosphate + S-Adenosyl-L-methionine in the cytosol. ATP L methionine S adenosyltransferase (EC 2.5.1.6), encoded by Flavobacterium_frigidarium_S26_bc22__testmultiplegenomes.RAST.CDS.1241.
- L-Homocysteine + 5mthglu <-> L-Methionine + thglu in the cytosol. 5 Methyltetrahydropteroyltri L glutamate L homocysteine S methyltransferase (EC 2.1.1.14), encoded by Flavobacterium_frigidarium_S26_bc22__testmultiplegenomes.RAST.CDS.2041.
- H2O + L-Methionine + Oxidized thioredoxin <-> Reduced thioredoxin + L-Methionine Sulfoxide in the cytosol. L methionine oxidized thioredoxin S oxidoreductase (EC 1.8.4.13, 1.8.4.14), encoded by (Flavobacterium_frigidarium_S26_bc22__testmultiplegenomes.RAST.CDS.633 or Flavobacterium_frigidarium_S26_bc22__testmultiplegenomes.RAST.CDS.2691) or Flavobacterium_frigidarium_S26_bc22__testmultiplegenomes.RAST.CDS.632.
- O Acetyl L homoserine + Reduced thioredoxin + Thiosulfate -> H+ + L-Homocysteine + Acetate + Oxidized thioredoxin + Sulfite in the cytosol. O acetyl L homoserine acetate lyase L homocysteine forming, encoded by Flavobacterium_frigidarium_S26_bc22__testmultiplegenomes.RAST.CDS.558 or Flavobacterium_frigidarium_S26_bc22__testmultiplegenomes.RAST.CDS.1234 or Flavobacterium_frigidarium_S26_bc22__testmultiplegenomes.RAST.CDS.1240.
- Acetyl-CoA + L-Serine -> CoA + O-Acetyl-L-serine in the cytosol. acetyl CoA L serine O acetyltransferase (EC 2.3.1.30), encoded by Flavobacterium_frigidarium_S26_bc22__testmultiplegenomes.RAST.CDS.717.
- O-Acetyl-L-serine + Hydrogen sulfide -> Acetate + L-Cysteine in the cytosol. O3 acetyl L serine hydrogen sulfide 2 amino 2 carboxyethyltransferase (EC 2.5.1.47, 2.5.1.65), encoded by Flavobacterium_frigidarium_S26_bc22__testmultiplegenomes.RAST.CDS.718.
- H2O + L-Cysteine -> H+ + Pyruvate + Ammonium + Hydrogen sulfide in the cytosol. L Cysteine hydrogen sulfide lyase deaminating pyruvate forming (EC 4.1.99.1, 4.4.1.1, 4.4.1.28), encoded by Flavobacterium_frigidarium_S26_bc22__testmultiplegenomes.RAST.CDS.1820.
- Hydrogen sulfide + O Acetyl L homoserine -> L-Homocysteine + Acetate in the cytosol. O acetyl L homoserine hydrogen sulfide S 3 amino 3 carboxypropyltransferase (EC 2.5.1.49, 4.2.99.10), encoded by Flavobacterium_frigidarium_S26_bc22__testmultiplegenomes.RAST.CDS.558 or Flavobacterium_frigidarium_S26_bc22__testmultiplegenomes.RAST.CDS.1240 or Flavobacterium_frigidarium_S26_bc22__testmultiplegenomes.RAST.CDS.1234.
- Hydrogen sulfide + O-Succinyl-L-homoserine -> L-Homocysteine + Succinate in the cytosol. O4 succinyl L homoserine hydrogen sulfide S 3 amino 3 carboxypropyltransferase (EC 2.5.1.-, 2.5.1.48), encoded by Flavobacterium_frigidarium_S26_bc22__testmultiplegenomes.RAST.CDS.1240 or Flavobacterium_frigidarium_S26_bc22__testmultiplegenomes.RAST.CDS.1234 or Flavobacterium_frigidarium_S26_bc22__testmultiplegenomes.RAST.CDS.558.
- L-Cysteine + O-Succinyl-L-homoserine <-> H+ + Succinate + L-Cystathionine in the cytosol. O Succinyl L homoserine succinate lyase adding cysteine (EC 2.5.1.48, 4.2.99.9), encoded by Flavobacterium_frigidarium_S26_bc22__testmultiplegenomes.RAST.CDS.558 or Flavobacterium_frigidarium_S26_bc22__testmultiplegenomes.RAST.CDS.1240 or Flavobacterium_frigidarium_S26_bc22__testmultiplegenomes.RAST.CDS.1234.
- 2-Oxoglutarate + L-Cysteine <-> L-Glutamate + Mercaptopyruvate in the cytosol. L Cysteine 2 oxoglutarate aminotransferase (EC 2.6.1.1, 2.6.1.3), encoded by Flavobacterium_frigidarium_S26_bc22__testmultiplegenomes.RAST.CDS.2235 or Flavobacterium_frigidarium_S26_bc22__testmultiplegenomes.RAST.CDS.2428 or Flavobacterium_frigidarium_S26_bc22__testmultiplegenomes.RAST.CDS.1214.
- Acetyl-CoA + L-Homoserine -> CoA + O Acetyl L homoserine in the cytosol. Acetyl CoA L homoserine O acetyltransferase (EC 2.3.1.31), encoded by Flavobacterium_frigidarium_S26_bc22__testmultiplegenomes.RAST.CDS.1238.
- Putrescine + S-Adenosylmethioninamine -> H+ + Spermidine + 5-Methylthioadenosine in the cytosol. S adenosylmethioninamine putrescine 3 aminopropyltransferase (EC 2.5.1.16), encoded by Flavobacterium_frigidarium_S26_bc22__testmultiplegenomes.RAST.CDS.3303.
- ATP + 5-Methylthio-D-ribose -> H+ + ADP + 5-Methylthio-5-deoxy-D-ribose 1-phosphate in the cytosol. ATP S5 methyl 5 thio D ribose 1 phosphotransferase (EC 2.7.1.100), encoded by Flavobacterium_frigidarium_S26_bc22__testmultiplegenomes.RAST.CDS.635.

Genes: Flavobacterium_frigidarium_S26_bc22__testmultiplegenomes.RAST.CDS.1241, Flavobacterium_frigidarium_S26_bc22__testmultiplegenomes.RAST.CDS.2069, Flavobacterium_frigidarium_S26_bc22__testmultiplegenomes.RAST.CDS.717, Flavobacterium_frigidarium_S26_bc22__testmultiplegenomes.RAST.CDS.1820, Flavobacterium_frigidarium_S26_bc22__testmultiplegenomes.RAST.CDS.2235, Flavobacterium_frigidarium_S26_bc22__testmultiplegenomes.RAST.CDS.2428, Flavobacterium_frigidarium_S26_bc22__testmultiplegenomes.RAST.CDS.1214, Flavobacterium_frigidarium_S26_bc22__testmultiplegenomes.RAST.CDS.718, Flavobacterium_frigidarium_S26_bc22__testmultiplegenomes.RAST.CDS.1221, Flavobacterium_frigidarium_S26_bc22__testmultiplegenomes.RAST.CDS.1223, Flavobacterium_frigidarium_S26_bc22__testmultiplegenomes.RAST.CDS.558, Flavobacterium_frigidarium_S26_bc22__testmultiplegenomes.RAST.CDS.1240, Flavobacterium_frigidarium_S26_bc22__testmultiplegenomes.RAST.CDS.1234, Flavobacterium_frigidarium_S26_bc22__testmultiplegenomes.RAST.CDS.1238, Flavobacterium_frigidarium_S26_bc22__testmultiplegenomes.RAST.CDS.3303, Flavobacterium_frigidarium_S26_bc22__testmultiplegenomes.RAST.CDS.635, Flavobacterium_frigidarium_S26_bc22__testmultiplegenomes.RAST.CDS.2041, Flavobacterium_frigidarium_S26_bc22__testmultiplegenomes.RAST.CDS.633, Flavobacterium_frigidarium_S26_bc22__testmultiplegenomes.RAST.CDS.2691, Flavobacterium_frigidarium_S26_bc22__testmultiplegenomes.RAST.CDS.632